Fatty acid degradation - Clostridium butyricum
KEGG pathway cbut00071
Organism: Clostridium butyricum (Prokaryotes > Bacteria > Clostridia > Clostridium)
The steps and any description are KEGG's general ones. This genome's genes are matched to them by orthology.
Class: Metabolism > Lipid metabolism

Reactions
* Hexanoyl-CoA => trans-Hex-2-enoyl-CoA. Hexanoyl-CoA + FAD <=> trans-Hex-2-enoyl-CoA + FADH2 (R04751, EC 1.3.8.1). Catalysed by butyryl-CoA dehydrogenase: ATN24_03155.
* 3-Oxohexanoyl-CoA <=> Butanoyl-CoA + Acetyl-CoA. Acetyl-CoA + Butanoyl-CoA <=> CoA + 3-Oxohexanoyl-CoA (R01177, EC 2.3.1.9). Catalysed by acetyl-CoA C-acetyltransferase: ATN24_03775.
* Butanoyl-CoA => Crotonoyl-CoA. Butanoyl-CoA + FAD <=> FADH2 + Crotonoyl-CoA (R01175, EC 1.3.8.1). Catalysed by butyryl-CoA dehydrogenase: ATN24_03155.
* Acetoacetyl-CoA <=> Acetyl-CoA. 2 Acetyl-CoA <=> CoA + Acetoacetyl-CoA (R00238, EC 2.3.1.9). Catalysed by acetyl-CoA C-acetyltransferase: ATN24_03775.
* Primary alcohol <=> Aldehyde. Primary alcohol + NAD+ <=> Aldehyde + NADH + H+ (R00623, EC 1.1.1.1). Catalysed by acetaldehyde dehydrogenase / alcohol dehydrogenase: ATN24_00765.
* Aldehyde <=> Fatty acid. Aldehyde + NAD+ + H2O <=> Fatty acid + NADH + H+ (R00631, EC 1.2.1.3). Catalysed by aldehyde dehydrogenase (NAD+): ATN24_12345.
